Model Exported from COBRA Toolbox (emilpaulitz/PCM): Glyoxylate and dicarboxylate metabolism
Organism: Adiantum capillus-veneris
8 reactions and 9 genes.

- Isocitrate <-> H2O, water + cis-Aconitate in the chloroplast. isocitrate hydro-lyase (cis-aconitate-forming) (EC 4.2.1.3), encoded by LOC147422340 [GOP47_0027536] or lcl_JABFUD020000027.1_prot_KAI5057521.1_602.
- H2O, water + [FA0705] CoA 2:0 [Acetyl coenzyme A] + Oxaloacetate -> CoA + H+, proton + Citrate in the chloroplast. acetyl-CoA:oxaloacetate C-acetyltransferase (thioester-hydrolysing) (EC 2.3.3.1, 2.3.3.3, 2.3.3.5, 2.3.3.16), no gene assigned.
- alpha-Ketoglutarate, 2-Oxoglutarate + Glutamine + 2 H+, proton + 2 Reduced ferredoxin -> 2 Glutamate + 2 Oxidized ferredoxin in the chloroplast. L-glutamate:ferredoxin oxidoreductase (transaminating) (EC 1.4.7.1), encoded by GLT1 [GOP47_0015826].
- Citrate <-> H2O, water + cis-Aconitate in the chloroplast. citrate hydro-lyase (cis-aconitate-forming) (EC 4.2.1.3), encoded by LOC147422340 [GOP47_0027536] or lcl_JABFUD020000027.1_prot_KAI5057521.1_602.
- H2O, water + 10-Formyltetrahydrofolate -> Formate + H+, proton + 5,6,7,8-Tetrahydrofolate in the chloroplast. 10-formyltetrahydrofolate amidohydrolase (EC 3.5.1.10), encoded by GRMZM2G019437_T03.CDS or GRMZM2G155626_T01.CDS or GRMZM2G019437_T01.CDS or GRMZM2G019437_T02.CDS or GRMZM2G168281_T01.CDS. Evidence and GPR from Uniprot or BRENDA
- NADH + Hydroxypyruvate -> NAD+ + Glycerate in the chloroplast. D-glycerate:NAD+ 2-oxidoreductase (EC 1.1.1.26, 1.1.1.29, 1.1.1.81), no gene assigned. Imported from aragem model, gpr from Uniprot
- 2 Hydrogen peroxide -> 2 H2O, water + O2, oxygen in the chloroplast. hydrogen-peroxide:hydrogen-peroxide oxidoreductase (EC 1.11.1.21, 1.11.1.6), no gene assigned. Imported from aragem model, gpr from Uniprot
- NADPH + Hydroxypyruvate -> NADP+ + Glycerate in the chloroplast. D-glycerate:NADP+ 2-oxidoreductase (EC 1.1.1.79, 1.1.1.81), encoded by At1g17650. Imported from aragem model, gpr from Uniprot